Organism: Microbispora cellulosiformans. Proteins placed by automatic annotation (unreviewed entries).

Sub-pathway: 2-hydroxy-3-oxobutyl phosphate from D-ribulose 5-phosphate
Step 1 of 1: 3,4-dihydroxy-2-butanone-4-phosphate synthase (EC 4.1.99.12); GTP cyclohydrolase II (EC 3.5.4.25). Genes: ribBA (F5972_09585, A0A5J5K863)
  D-ribulose 5-phosphate = (2S)-2-hydroxy-3-oxobutyl phosphate + formate + H(+) [RHEA:18457]
  GTP + 4 H2O = 2,5-diamino-6-hydroxy-4-(5-phosphoribosylamino)-pyrimidine + formate + 2 phosphate + 3 H(+) [RHEA:23704]

Sub-pathway: 5-amino-6-(D-ribitylamino)uracil from GTP
Step 2 of 4: diaminohydroxyphosphoribosylaminopyrimidine deaminase (EC 3.5.4.26); 5-amino-6-(5-phosphoribosylamino)uracil reductase (EC 1.1.1.193). Genes: ribD (F5972_09570, A0A5J5K6R4)
  2,5-diamino-6-hydroxy-4-(5-phosphoribosylamino)-pyrimidine + H2O + H(+) = 5-amino-6-(5-phospho-D-ribosylamino)uracil + NH4(+) [RHEA:21868]
  5-amino-6-(5-phospho-D-ribitylamino)uracil + NADP(+) = 5-amino-6-(5-phospho-D-ribosylamino)uracil + NADPH + H(+) [RHEA:17845]

Sub-pathway: riboflavin from 2-hydroxy-3-oxobutyl phosphate and 5-amino-6-(D-ribitylamino)uracil
Step 1 of 2: 6,7-dimethyl-8-ribityllumazine synthase (EC 2.5.1.78). Genes: ribH (F5972_09590, A0A5J5K5J9)
  (2S)-2-hydroxy-3-oxobutyl phosphate + 5-amino-6-(D-ribitylamino)uracil = 6,7-dimethyl-8-(1-D-ribityl)lumazine + phosphate + 2 H2O + H(+) [RHEA:26152]

Pathway: riboflavin biosynthesis (cofactor biosynthesis) in Microbispora cellulosiformans.
